Glycerophospholipid metabolism in Saccharopolyspora erythraea NRRL 2338

Class: Membrane lipid metabolism. Proteins placed by automatic annotation (unreviewed entries).

Member: glycerol-3-phosphate dehydrogenase [NAD(P)(+)] (EC 1.1.1.94); glycerol-3-phosphate dehydrogenase (NAD(+)) (EC 1.1.1.8). Genes: gpdA2 (SACE_6137, A4FMN5)
  sn-glycerol 3-phosphate + NAD(+) = dihydroxyacetone phosphate + NADH + H(+) [RHEA:11092]
  sn-glycerol 3-phosphate + NADP(+) = dihydroxyacetone phosphate + NADPH + H(+) [RHEA:11096]
